Phosphotransferase system (PTS) - Romboutsia sp. CE17
KEGG pathway roc02060
Organism: Romboutsia sp. CE17 (Prokaryotes > Bacteria > Clostridia > Romboutsia)
Derived from the reference map by orthology, which does not show that the pathway is active here.
Class: Environmental Information Processing > Membrane transport

Interactions and regulation (reference wiring, genes placed by orthology):
- Key: -> activation, -| inhibition, => induced expression, =| repressed expression, --- binding, -+- dissociation, ..> indirect effect, -/- lost interaction, ... state change.
- ptsP -> HF520_10355 [ptsH] (phosphorylation)
- HF520_10355 [ptsH] -> the complex of HF520_11835 [lacE] + HF520_11840 [lacF]; the complex of HF520_05945 [celB] + HF520_05950 [celA]; the complex of agaB + HF520_14425 [agaE] + HF520_14420 [agaW] + HF520_14410 [agaF]; HF520_14410 [agaF]; the complex of HF520_00310 [ulaA] + HF520_00300 [ulaC] + HF520_00305 [ulaB]; the complex of HF520_00830 [gfrD] + HF520_00825 [gfrC] + HF520_00820 [gfrB] + HF520_00815 [gfrA]; HF520_10170 [ptsG] (phosphorylation)
- HF520_10170 [ptsG] is linked to D-Glucose 6-phosphate (relation type not given)
- The complex of HF520_00830 [gfrD] + HF520_00825 [gfrC] + HF520_00820 [gfrB] + HF520_00815 [gfrA] is linked to Fructoselysine 6-phosphate/Glucoselysine-6-phosphate (relation type not given)
- HF520_14410 [agaF] is linked to D-Galactosamine 6-phosphate (relation type not given)
- The complex of agaB + HF520_14425 [agaE] + HF520_14420 [agaW] + HF520_14410 [agaF] is linked to N-Acetyl-D-galactosamine 6-phosphate (relation type not given)
- The complex of HF520_11835 [lacE] + HF520_11840 [lacF] is linked to Lactose 6'-phosphate (relation type not given)
- The complex of HF520_00310 [ulaA] + HF520_00300 [ulaC] + HF520_00305 [ulaB] is linked to L-Ascorbate 6-phosphate (relation type not given)
- The complex of HF520_05945 [celB] + HF520_05950 [celA] is linked to N,N'-Diacetylchitobiose 6'-phosphate/6-Phospho-beta-D-glucosyl-(1,4)-D-glucose (relation type not given)
- HF520_10355 [ptsH] -> HF520_02025 [fruAb] (phosphorylation)
- D-Glucose/D-Glucoside is linked to HF520_10170 [ptsG] (relation type not given)
- Fructoselysine/Glucoselysine is linked to the complex of HF520_00830 [gfrD] + HF520_00825 [gfrC] + HF520_00820 [gfrB] + HF520_00815 [gfrA] (relation type not given)
- N-Acetyl-D-galactosamine is linked to the complex of agaB + HF520_14425 [agaE] + HF520_14420 [agaW] + HF520_14410 [agaF] (relation type not given)
- D-Galactosamine is linked to HF520_14410 [agaF] (relation type not given)
- Lactose is linked to the complex of HF520_11835 [lacE] + HF520_11840 [lacF] (relation type not given)
- Ascorbate is linked to the complex of HF520_00310 [ulaA] + HF520_00300 [ulaC] + HF520_00305 [ulaB] (relation type not given)
- Cellobiose/Chitobiose is linked to the complex of HF520_05945 [celB] + HF520_05950 [celA] (relation type not given)

Genes:
- ptsP (HF520_10350): phosphoenolpyruvate--protein phosphotransferase [K08483; EC 2.7.3.9]
- HF520_10355: HPr family phosphocarrier protein [K02784]
- HF520_10170: PTS transporter subunit EIIC [K20118; EC 2.7.1.199]
- HF520_11840: PTS lactose/cellobiose transporter subunit IIA [K02786; EC 2.7.1.207]
- HF520_11835: PTS transporter subunit EIIC [K02788; EC 2.7.1.207]
- HF520_05950: PTS sugar transporter subunit IIB [K02760; EC 2.7.1.196, 2.7.1.205]
- HF520_05945: PTS sugar transporter subunit IIC [K02761]
- HF520_00815: PTS sugar transporter subunit IIA [K19506; EC 2.7.1.-]
- HF520_00820: PTS sugar transporter subunit IIB [K19507; EC 2.7.1.-]
- HF520_00825: PTS sugar transporter subunit IIC [K19508]
- HF520_00830: PTS system mannose/fructose/sorbose family transporter subunit IID [K19509]
- HF520_14410: PTS sugar transporter subunit IIA [K02744; EC 2.7.1.-]
- agaB (HF520_14415): PTS N-acetylgalactosamine transporter subunit IIB [K02745; EC 2.7.1.-]
- HF520_14420: PTS sugar transporter subunit IIC [K02746]
- HF520_14425: PTS system mannose/fructose/sorbose family transporter subunit IID [K02747]
- HF520_00300: PTS transporter subunit EIIA [K02821; EC 2.7.1.194]
- HF520_00305: PTS sugar transporter subunit IIB [K02822; EC 2.7.1.194]
- HF520_00310: PTS ascorbate transporter subunit IIC [K03475]
- HF520_02025: PTS sugar transporter subunit IIBC [K02769; EC 2.7.1.202]
